L-proline degradation into L-glutamate in Anoxybacillus mongoliensis

Class: Amino-acid degradation. Proteins placed by automatic annotation (unreviewed entries).

Sub-pathway: L-glutamate from L-proline
Step 1 of 2: proline dehydrogenase (EC 1.5.5.2). Genes: HNR43_000775 (A0A7W8JD42), HNR43_002240 (A0A7W8JIE6)
  L-proline + a quinone = (S)-1-pyrroline-5-carboxylate + a quinol + H(+) [RHEA:23784]
Step 2 of 2: L-glutamate gamma-semialdehyde dehydrogenase (EC 1.2.1.88). Genes: rocA (HNR43_000776, A0A7W8JD84), rocA (HNR43_001676, A0A7W8JER9)
  L-glutamate 5-semialdehyde + NAD(+) + H2O = L-glutamate + NADH + 2 H(+) [RHEA:30235]
